Organism: Homo sapiens
Evidence: text mining, prediction, high-throughput screens or automatic expansion of pathway diagrams; not curated as such by hand

Text-mined or predicted regulation:
- Transcription factors without a cited paper, each regulates transcription of [this gene product]: E2F4, EGR1, EPAS1, ETS1, HNF4A, MITF, TFAP2C [PAZAR, DoRothEA confidence D]; ETV4, ZNF639 [ReMap, DoRothEA confidence D]; TP53 [JASPAR, PAZAR, DoRothEA confidence C]

Target: ANKRD37
Identifier: Q7Z713
Protein name: Ankyrin repeat domain-containing protein 37